Starch and sucrose metabolism in Ruthenibacterium lactatiformans 668
Subsystem of AGORA2 Ruthenibacterium lactatiformans 668, a genome-scale metabolic model of Ruthenibacterium lactatiformans 668, version 2.01. It holds 12 reactions and 12 genes.

reaction | equation | compartment | EC | gene rule | PMID
AMALT1: Amylomaltase (maltotriose) | Maltose + maltotriose -> D-glucose + Maltotetraose | cytosol | 2.4.1.25 | ASJ35_RS13555 or ASJ35_RS08575 | -
MADGBG: beta-glucosidase (methyl-alpha-D-glucoside) | H2O + alpha-Methyl-D-glucoside <-> D-glucose + methanol | cytosol | 3.2.1.21 | ASJ35_RS12435 or ASJ35_RS04185 or ASJ35_RS11905 | -
MBDGBG: beta-glucosidase | H2O + beta-Methylglucoside <-> D-glucose + methanol | cytosol | 3.2.1.21 | ASJ35_RS11905 or ASJ35_RS04185 or ASJ35_RS12435 | -
AMALT2: Amylomaltase (maltotetraose) | Maltose + Maltotetraose -> D-glucose + maltopentaose | cytosol | 2.4.1.25 | ASJ35_RS13555 or ASJ35_RS08575 | -
AMALT3: Amylomaltase (maltopentaose) | Maltose + maltopentaose -> D-glucose + Maltohexaose | cytosol | 2.4.1.25 | ASJ35_RS08575 or ASJ35_RS13555 | -
AMALT4: Amylomaltase (maltohexaose) | Maltose + Maltohexaose -> D-glucose + maltoheptaose | cytosol | 2.4.1.25 | ASJ35_RS13555 or ASJ35_RS08575 | -
BGLA: 1,4-beta-D-Glucan glucohydrolase | cellobiose + H2O -> 2 D-glucose | cytosol | 3.2.1.21 | ASJ35_RS11905 or ASJ35_RS12435 or ASJ35_RS04185 | -
GLCS1: glycogen synthase (ADPGlc) | ADP alpha-D-glucoside(2-) -> ADP + Glycogen + H+ | cytosol | 2.4.1.21 | ASJ35_RS12530 | -
GLCP: glycogen phosphorylase | Glycogen + phosphate -> D-Glucose 1-phosphate | cytosol | - | ASJ35_RS05105 or ASJ35_RS08270 | -
MALT: Alpha-Glucosidase | H2O + Maltose -> 2 D-glucose | cytosol | 3.2.1.20 | ASJ35_RS11230 or ASJ35_RS17980 | -
MALT6PH: maltose-6-phosphate hydrolase | H2O + Maltose 6-phosphate -> D-Glucose 6-phosphate + D-glucose | cytosol | 3.2.1.122 | ASJ35_RS11355 | -
MALTATr: maltose O-acetyltransferase | Acetyl-CoA + Maltose <-> Acetyl-maltose + CoA | cytosol | 2.3.1.79 | ASJ35_RS13990 | -